Organism: Chenopodium quinoa
Source: MapMan bin assignment (MapMan store resource 546)

Component ALY (4):
aur62000808-ra, aur62005159-ra, aur62040383-ra, aur62043447-ra

Component LIN52-like (2):
aur62012919-ra, aur62011702-ra

Component TCX5/6 (5):
aur62029664-ra, aur62009310-ra, aur62021466-ra, aur62010953-ra, aur62041724-ra

E2F-DP dimer (6):
aur62001538-ra, aur62001537-ra, aur62020245-ra, aur62020244-ra, aur62008146-ra, aur62028728-ra

MapMan bin: Cell division > cell cycle organisation > cell cycle control > MuvB/DREAM regulatory complexes
Identifier: 13.2.1.9
Parent bin: Cell division > cell cycle organisation > cell cycle control
Child terms with annotated genes: Cell division > cell cycle organisation > cell cycle control > MuvB/DREAM regulatory complexes > component ALY (4); Cell division > cell cycle organisation > cell cycle control > MuvB/DREAM regulatory complexes > component LIN52-like (2); Cell division > cell cycle organisation > cell cycle control > MuvB/DREAM regulatory complexes > component TCX5/6 (5); Cell division > cell cycle organisation > cell cycle control > MuvB/DREAM regulatory complexes > E2F-DP dimer (6)
